Pathway: Valine, leucine and isoleucine degradation - Janthinobacterium sp. HH102
KEGG pathway jah00280
Organism: Janthinobacterium sp. HH102 (Prokaryotes > Bacteria > Betaproteobacteria > Janthinobacterium)
Genes are placed on KEGG's reference pathway by orthology. The organism may not use every step.
Class: Metabolism > Amino acid metabolism

Leucine degradation, leucine => acetoacetate + acetyl-CoA (module M00036, partly present)
Step 1: L-Leucine <=> 4-Methyl-2-oxopentanoate. L-Leucine + 2-Oxoglutarate <=> 4-Methyl-2-oxopentanoate + L-Glutamate (R01090, EC 2.6.1.42). Catalysed by branched-chain amino acid aminotransferase: ilvE (JAB4_025950).
Step 2: 4-Methyl-2-oxopentanoate + Enzyme N6-(lipoyl)lysine => [Dihydrolipoyllysine-residue (2-methylpropanoyl)transferase] S-(3-methylbutanoyl)dihydrolipoyllysine. Reaction R07601 then R07602. No gene is listed for this step.
Step 3: [Dihydrolipoyllysine-residue (2-methylpropanoyl)transferase] S-(3-methylbutanoyl)dihydrolipoyllysine => 3-Methylbutanoyl-CoA + Enzyme N6-(dihydrolipoyl)lysine. Reaction R04097. No gene is listed for this step.
Step 4: Enzyme N6-(dihydrolipoyl)lysine => Enzyme N6-(lipoyl)lysine. Enzyme N6-(dihydrolipoyl)lysine + NAD+ <=> Enzyme N6-(lipoyl)lysine + NADH + H+ (R07618, EC 1.8.1.4). Catalysed by dihydrolipoyl dehydrogenase: mtr (JAB4_000920), lpd (JAB4_043500), sthA (JAB4_048030), lpdG (JAB4_058420).
Step 5: From the product of step 3: 3-Methylbutanoyl-CoA => 3-Methylcrotonyl-CoA. 3-Methylbutanoyl-CoA + FAD <=> 3-Methylcrotonyl-CoA + FADH2 (R04095, EC 1.3.8.4, 1.3.8.7). Catalysed by acyl-CoA dehydrogenase: caiA (JAB4_017550); isovaleryl-CoA dehydrogenase: bcd (JAB4_001510).
Step 6: 3-Methylcrotonyl-CoA => 3-Methylglutaconyl-CoA. ATP + 3-Methylcrotonyl-CoA + HCO3- <=> ADP + Orthophosphate + 3-Methylglutaconyl-CoA (R04138, EC 6.4.1.4). Catalysed by 3-methylcrotonyl-CoA carboxylase alpha subunit: accA1 (JAB4_001930); 3-methylcrotonyl-CoA carboxylase beta subunit: JAB4_001870.
Step 7: 3-Methylglutaconyl-CoA <=> (S)-3-Hydroxy-3-methylglutaryl-CoA. (S)-3-Hydroxy-3-methylglutaryl-CoA <=> 3-Methylglutaconyl-CoA + H2O (R02085, EC 4.2.1.18). Catalysed by methylglutaconyl-CoA hydratase: crt (JAB4_001880).
Step 8: (S)-3-Hydroxy-3-methylglutaryl-CoA => Acetoacetate. (S)-3-Hydroxy-3-methylglutaryl-CoA <=> Acetyl-CoA + Acetoacetate (R01360, EC 4.1.3.4). Catalysed by hydroxymethylglutaryl-CoA lyase: liuE (JAB4_001950).

Further reactions
(S)-2-Methylbutanoyl-CoA => 2-Methylbut-2-enoyl-CoA. (S)-2-Methylbutanoyl-CoA + Acceptor <=> 2-Methylbut-2-enoyl-CoA + Reduced acceptor (R03172, EC 1.3.8.1, 1.3.8.7). Catalysed by butyryl-CoA dehydrogenase: mmgC_1 (JAB4_001550); acyl-CoA dehydrogenase: caiA.
2-Methylacetoacetyl-CoA => Propanoyl-CoA + Acetyl-CoA. Propanoyl-CoA + Acetyl-CoA <=> CoA + 2-Methylacetoacetyl-CoA (R00927, EC 2.3.1.16). Catalysed by acetyl-CoA acyltransferase: fadA_1 (JAB4_007970), fadA_2 (JAB4_032810).
Acetyl-CoA <=> Acetoacetyl-CoA. 2 Acetyl-CoA <=> CoA + Acetoacetyl-CoA (R00238, EC 2.3.1.16, 2.3.1.9). Catalysed by acetyl-CoA C-acetyltransferase: thlA (JAB4_001530), phaA (JAB4_004310); acetyl-CoA acyltransferase: fadA_1, fadA_2.
2-Methylpropanoyl-CoA => 2-Methylprop-2-enoyl-CoA. 2-Methylpropanoyl-CoA + Acceptor <=> 2-Methylprop-2-enoyl-CoA + Reduced acceptor (R02661, EC 1.3.8.1, 1.3.8.7). Catalysed by butyryl-CoA dehydrogenase: mmgC_1; acyl-CoA dehydrogenase: caiA.
(S)-3-Hydroxyisobutyrate <=> (S)-Methylmalonate semialdehyde. (S)-3-Hydroxyisobutyrate + NAD+ <=> (S)-Methylmalonate semialdehyde + NADH + H+ (R05066, EC 1.1.1.31). Catalysed by 3-hydroxyisobutyrate dehydrogenase: mmsB_1 (JAB4_026210), mmsB_2 (JAB4_055110).
(S)-Methylmalonate semialdehyde => Methylmalonate. (S)-Methylmalonate semialdehyde + NAD+ + H2O <=> Methylmalonate + NADH + H+ (R03869, EC 1.2.1.3). Catalysed by aldehyde dehydrogenase (NAD+): betB (JAB4_012790).
Acetoacetate <=> Acetoacetyl-CoA. Succinyl-CoA + Acetoacetate <=> Succinate + Acetoacetyl-CoA (R00410, EC 2.8.3.5). Catalysed by 3-oxoacid CoA-transferase subunit A: scoA (JAB4_027390); 3-oxoacid CoA-transferase subunit B: scoB (JAB4_027400).
L-Valine <=> 3-Methyl-2-oxobutanoic acid. L-Valine + 2-Oxoglutarate <=> 3-Methyl-2-oxobutanoic acid + L-Glutamate (R01214, EC 2.6.1.42). Catalysed by branched-chain amino acid aminotransferase: ilvE.
2-Methyl-3-oxopropanoate => Propanoyl-CoA. 2-Methyl-3-oxopropanoate + CoA + NAD+ <=> Propanoyl-CoA + CO2 + NADH + H+ (R00922, EC 1.2.1.27). Catalysed by malonate-semialdehyde dehydrogenase (acetylating) / methylmalonate-semialdehyde dehydrogenase: bauC_1 (JAB4_012910), mmsA_1 (JAB4_026200), bauC_2 (JAB4_026580), bauC_3 (JAB4_050940), mmsA_2 (JAB4_055150).
L-Isoleucine <=> (S)-3-Methyl-2-oxopentanoic acid. L-Isoleucine + 2-Oxoglutarate <=> (S)-3-Methyl-2-oxopentanoic acid + L-Glutamate (R02199, EC 2.6.1.42). Catalysed by branched-chain amino acid aminotransferase: ilvE.
L-3-Aminoisobutanoate <=> (S)-Methylmalonate semialdehyde. L-Alanine + (S)-Methylmalonate semialdehyde <=> Pyruvate + L-3-Aminoisobutanoate (R04187, EC 2.6.1.18). Catalysed by beta-alanine--pyruvate transaminase: bauA (JAB4_012900).
